One subsystem of EMBL GEMs Ndongobacter massiliensis Marseille P3170, a genome-scale metabolic model of Ndongobacter massiliensis Marseille P3170: 16 reactions and 8 genes.
The model file names no subsystems; reactions are grouped by the subsystem or pathway that their identifiers have in BiGG, VMH, KEGG or MetaCyc, so a group may be only a fragment of its pathway.

- Acetyl-CoA + L-Homoserine <=> CoA + O Acetyl L homoserine in the cytosol. Homoserine O trans acetylase (EC 2.3.1.31), no gene assigned.
- Hydrogen sulfide + O Acetyl L homoserine => Acetate + H+ + L-Homocysteine in the cytosol. O acetylhomoserine  thiol  lyase (EC 2.5.1.49), encoded by WP_072514136.1.
- 5-Methyltetrahydrofolate + L-Homocysteine => L-Methionine + 5,6,7,8-Tetrahydrofolate in the cytosol. METS (EC 2.1.1.13), no gene assigned.
- ATP + H2O + L-Methionine => S-Adenosyl-L-methionine + Phosphate + Diphosphate in the cytosol. Methionine adenosyltransferase (EC 2.5.1.6), encoded by WP_040942765.1 or WP_072513852.1.
- S-Adenosyl-L-methionine + Cytosine <=> S-Adenosyl-L-homocysteine + H+ + 5-Methylcytosine in the cytosol. Cytosine 5 methyltransferase (EC 2.1.1.37), encoded by WP_072513925.1.
- H2O + L-Methionine => 2-Oxobutanoate + Ammonium + Methanethiol in the cytosol. Methionine g lyase (EC 4.4.1.11), encoded by WP_072514950.1.
- Hydrogen peroxide + L-Methionine => H2O + L-Methionine Sulfoxide in the cytosol. Methionine oxidation (spontaneous), spontaneous (no gene).
- L-Methionine Sulfoxide + Reduced thioredoxin => H2O + L-Methionine + Oxidized thioredoxin in the cytosol. L-methionine-S-oxide reductase (EC 1.8.4.14), encoded by WP_072514105.1.
- Hydrogen peroxide + L-Methionine => H2O + L-methionine-R-sulfoxide in the cytosol. Methionine oxidation 2 (spontaneous), spontaneous (no gene).
- L-methionine-R-sulfoxide + Reduced thioredoxin => H2O + L-Methionine + Oxidized thioredoxin in the cytosol. L-methionine-R-sulfoxide reductase (EC 1.8.4.14), encoded by WP_072514105.1.
- L-Cysteine + O Acetyl L homoserine => Acetate + L-Cystathionine + H+ in the cytosol. Metb1 (EC 2.5.1.48), encoded by WP_072514136.1.
- L-Cystathionine + H2O => L-Homocysteine + Ammonium + Pyruvate in the cytosol. Cystathionine b-lyase (EC 4.4.1.8), encoded by WP_072514454.1 or WP_072515039.1.
- L-Homoserine + Succinyl-CoA => CoA + O-Succinyl-L-homoserine in the cytosol. Homoserine O-succinyltransferase (EC 2.3.1.46), no gene assigned.
- L-Cysteine + O-Succinyl-L-homoserine => L-Cystathionine + H+ + Succinate in the cytosol. O-succinylhomoserine lyase (L-cysteine) (EC 2.5.1.48), encoded by WP_072514136.1.
- Hydrogen sulfide + O-Succinyl-L-homoserine => H+ + L-Homocysteine + Succinate in the cytosol. O-succinylhomoserine lyase (H2S) (EC 2.5.1.48), encoded by WP_072514136.1.
- H2O + O-Succinyl-L-homoserine => 2-Oxobutanoate + H+ + Ammonium + Succinate in the cytosol. O succinylhomoserine lyase  elimination   reversible (EC 4.2.99.9), encoded by WP_072514136.1.

Genes: WP_072514136.1, WP_072514454.1, WP_072515039.1, WP_072513925.1, WP_040942765.1, WP_072513852.1, WP_072514950.1, WP_072514105.1

Subsystem: Methionine Metabolism